Phospholipid metabolism in Methylobacterium durans

Class: Lipid metabolism. Proteins placed by automatic annotation (unreviewed entries).

Member: acyl phosphate:glycerol-3-phosphate acyltransferase (EC 2.3.1.275). Genes: plsY (DK389_20355, A0A2U8WAS3)
  an acyl phosphate + sn-glycerol 3-phosphate = a 1-acyl-sn-glycero-3-phosphate + phosphate [RHEA:34075]
Member: phosphate acyltransferase (EC 2.3.1.274). Genes: plsX (DK389_04150, A0A2U8W1D2)
  a fatty acyl-[ACP] + phosphate = an acyl phosphate + holo-[ACP] [RHEA:42292]
